Fatty acid synthesis in Flavobacterium cheniae CGMCC 16844
Subsystem of AGORA2 Flavobacterium cheniae CGMCC 16844, a genome-scale metabolic model of Flavobacterium cheniae CGMCC 16844, version 2.01. It holds 105 reactions and 9 genes.

reaction | equation | compartment | EC | gene rule | PMID
3-hydroxyacyl-CoA dehydratase (3-hydroxyisobutyryl-CoA) | 2-Methylprop-2-enoyl-CoA + H2O => (S)-3-Hydroxyisobutyryl-CoA | cytosol | 4.2.1.17 | Flavobacterium_cheniae_CGMCC_16844__.RAST.CDS.1402 | -
2-Methylprop-2-enoyl-CoA (2-Methylbut-2-enoyl-CoA) | 2-methylcrotonoyl-CoA(4-) + H2O <=> (2S,3S)-3-hydroxy-2-methylbutanoyl-CoA(4-) | cytosol | 4.2.1.17 | Flavobacterium_cheniae_CGMCC_16844__.RAST.CDS.1402 or Flavobacterium_cheniae_CGMCC_16844__.RAST.CDS.1075 | -
3-hydroxyacyl-CoA dehydrogenase (2-Methylacetoacetyl-CoA) | (2S,3S)-3-hydroxy-2-methylbutanoyl-CoA(4-) + NAD+ <=> 2-methylacetoacetyl-CoA(4-) + H+ + NADH | cytosol | 1.1.1.35 | Flavobacterium_cheniae_CGMCC_16844__.RAST.CDS.1075 and Flavobacterium_cheniae_CGMCC_16844__.RAST.CDS.1075 | -
Fatty-Acid- Coenzyme A Ligase (Tetradecanoate) | ATP + CoA + tetradecanoate (n-C14:0) => AMP + Diphosphate + Tetradecanoyl-CoA (n-C14:0CoA) | cytosol | 6.2.1.3 | Flavobacterium_cheniae_CGMCC_16844__.RAST.CDS.1073 | -
C160 Fatty Acid Activation | ATP + CoA + Hexadecanoate (n-C16:0) => AMP + Palmitoyl-CoA (n-C16:0CoA) + Diphosphate | cytosol | 6.2.1.3 | Flavobacterium_cheniae_CGMCC_16844__.RAST.CDS.1073 | -
Fatty-Acid- Coenzyme A Ligase (Hexadecenoate) | ATP + CoA + Hexadecenoate (n-C16:1) <=> AMP + Hexadecenoyl-CoA (n-C16:1CoA) + Diphosphate | cytosol | - | Flavobacterium_cheniae_CGMCC_16844__.RAST.CDS.1073 | -
C180 Fatty Acid Activation | ATP + CoA + octadecanoate (n-C18:0) => AMP + Diphosphate + Stearoyl-CoA (n-C18:0CoA) | cytosol | 6.2.1.3 | Flavobacterium_cheniae_CGMCC_16844__.RAST.CDS.1073 | -
C181 Fatty Acid Activation | ATP + CoA + octadecenoate (n-C18:1) => AMP + Octadecenoyl-CoA (n-C18:1CoA) + Diphosphate | cytosol | 6.2.1.3 | Flavobacterium_cheniae_CGMCC_16844__.RAST.CDS.1073 | -
fatty-acid--CoA ligase (ANTEISO15) | ATP + CoA + Fatty acid (Anteiso-C15:0) <=> fa4coa,Anteiso-C15:0 CoA Anteisopentadecanoyl-CoA + AMP + Diphosphate | cytosol | 6.2.1.3 | Flavobacterium_cheniae_CGMCC_16844__.RAST.CDS.1073 | -
fatty-acid--CoA ligase (ANTEISO17) | ATP + CoA + Fatty acid (Anteiso-C17:0) <=> fa12coa,Anteiso-C17:0 CoA Anteisoheptadecanoyl-CoA + AMP + Diphosphate | cytosol | 6.2.1.3 | Flavobacterium_cheniae_CGMCC_16844__.RAST.CDS.1073 | -
fatty-acid--CoA ligase (ISO14) | ATP + CoA + Fatty acid (Iso-C14:0) <=> AMP + fa1coa,Iso-C14:0 CoA Isotetradecanoyl-CoA + Diphosphate | cytosol | 6.2.1.3 | Flavobacterium_cheniae_CGMCC_16844__.RAST.CDS.1073 | -
fatty-acid--CoA ligase (ISO15) | ATP + CoA + Fatty acid (Iso-C15:0) <=> AMP + fa3coa,Iso-C15:0 CoA Isopentadecanoyl-CoA + Diphosphate | cytosol | 6.2.1.3 | Flavobacterium_cheniae_CGMCC_16844__.RAST.CDS.1073 | -
fatty-acid--CoA ligase (ISO16) | ATP + CoA + Fatty acid (iso-C16:0) <=> AMP + fa6coa,Iso-C16:0 CoA Isohexadecanoyl-CoA + Diphosphate | cytosol | 6.2.1.3 | Flavobacterium_cheniae_CGMCC_16844__.RAST.CDS.1073 | -
fatty-acid--CoA ligase (ISO17) | ATP + CoA + Fatty acid (Iso-C17:0) <=> AMP + fa11coa, Iso-C17:0 CoA Isoheptadecanoyl-CoA + Diphosphate | cytosol | 6.2.1.3 | Flavobacterium_cheniae_CGMCC_16844__.RAST.CDS.1073 | -
3-hydroxyacyl-CoA dehydrogenase (acetoacetyl-CoA) | Acetoacetyl-CoA + H+ + NADH <=> (S)-3-hydroxybutanoyl-CoA(4-) + NAD+ | cytosol | 1.1.1.35 | Flavobacterium_cheniae_CGMCC_16844__.RAST.CDS.1075 and Flavobacterium_cheniae_CGMCC_16844__.RAST.CDS.1075 | -
3-hydroxyacyl-CoA dehydratase (3-hydroxybutanoyl-CoA) | (S)-3-hydroxybutanoyl-CoA(4-) <=> crotonoyl-CoA(4-) + H2O | cytosol | 4.2.1.17 | Flavobacterium_cheniae_CGMCC_16844__.RAST.CDS.1402 | -
3-hydroxyacyl-CoA dehydrogenase (3-oxohexanoyl-CoA) | 3-Oxohexanoyl-CoA + H+ + NADH <=> (S)-3-Hydroxyhexanoyl-CoA + NAD+ | cytosol | 1.1.1.35 | Flavobacterium_cheniae_CGMCC_16844__.RAST.CDS.1075 and Flavobacterium_cheniae_CGMCC_16844__.RAST.CDS.1075 | -
3-hydroxyacyl-CoA dehydrogenase (3-oxooctanoyl-CoA) | 3-Oxooctanoyl-CoA + H+ + NADH <=> (S)-3-Hydroxyoctanoyl-CoA + NAD+ | cytosol | 1.1.1.35 | Flavobacterium_cheniae_CGMCC_16844__.RAST.CDS.1075 and Flavobacterium_cheniae_CGMCC_16844__.RAST.CDS.1075 | -
3-hydroxyacyl-CoA dehydratase (3-hydroxyoctanoyl-CoA) | (S)-3-Hydroxyoctanoyl-CoA <=> H2O + trans-Oct-2-enoyl-CoA | cytosol | 4.2.1.17 | Flavobacterium_cheniae_CGMCC_16844__.RAST.CDS.1402 | -
3-hydroxyacyl-CoA dehydrogenase (3-oxodecanoyl-CoA) | 3-Oxodecanoyl-CoA + H+ + NADH <=> (S)-3-Hydroxydecanoyl-CoA + NAD+ | cytosol | 1.1.1.35 | Flavobacterium_cheniae_CGMCC_16844__.RAST.CDS.1075 and Flavobacterium_cheniae_CGMCC_16844__.RAST.CDS.1075 | -
3-hydroxyacyl-CoA dehydratase (3-hydroxydecanoyl-CoA) | (S)-3-Hydroxydecanoyl-CoA <=> trans-Dec-2-enoyl-CoA + H2O | cytosol | 4.2.1.17 | Flavobacterium_cheniae_CGMCC_16844__.RAST.CDS.1402 | -
3-hydroxyacyl-CoA dehydrogenase (3-oxododecanoyl-CoA) | 3-Oxododecanoyl-CoA + H+ + NADH <=> (S)-3-Hydroxydodecanoyl-CoA + NAD+ | cytosol | 1.1.1.35 | Flavobacterium_cheniae_CGMCC_16844__.RAST.CDS.1075 and Flavobacterium_cheniae_CGMCC_16844__.RAST.CDS.1075 | -
3-hydroxyacyl-CoA dehydratase (3-hydroxydodecanoyl-CoA) | (S)-3-Hydroxydodecanoyl-CoA <=> trans-Dodec-2-enoyl-CoA + H2O | cytosol | 4.2.1.17 | Flavobacterium_cheniae_CGMCC_16844__.RAST.CDS.1402 | -
3-hydroxyacyl-CoA dehydrogenase (3-oxotetradecanoyl-CoA) | 3-Oxotetradecanoyl-CoA + H+ + NADH <=> (S)-3-Hydroxytetradecanoyl-CoA + NAD+ | cytosol | 1.1.1.35 | Flavobacterium_cheniae_CGMCC_16844__.RAST.CDS.1075 and Flavobacterium_cheniae_CGMCC_16844__.RAST.CDS.1075 | -
3-hydroxyacyl-CoA dehydratase (3-hydroxytetradecanoyl-CoA) | (S)-3-Hydroxytetradecanoyl-CoA <=> H2O + trans-Tetradec-2-enoyl-CoA | cytosol | 4.2.1.17 | Flavobacterium_cheniae_CGMCC_16844__.RAST.CDS.1402 | -
3-hydroxyacyl-CoA dehydrogenase (3-oxohexadecanoyl-CoA) | 3-oxopalmitoyl-CoA(4-) + H+ + NADH <=> (S)-3-Hydroxyhexadecanoyl-CoA + NAD+ | cytosol | 1.1.1.35 | Flavobacterium_cheniae_CGMCC_16844__.RAST.CDS.1075 and Flavobacterium_cheniae_CGMCC_16844__.RAST.CDS.1075 | -
3-hydroxyacyl-CoA dehydratase (3-hydroxyhexadecanoyl-CoA) | (S)-3-Hydroxyhexadecanoyl-CoA <=> H2O + trans-Hexadec-2-enoyl-CoA | cytosol | 4.2.1.17 | Flavobacterium_cheniae_CGMCC_16844__.RAST.CDS.1402 | -
3-hydroxyadipyl-CoA dehydrogenase (NADH) | (3S)-3-Hydroxyadipyl-CoA + NAD+ => H+ + NADH + 3-Oxoadipyl-CoA | cytosol | 1.1.1.35 | Flavobacterium_cheniae_CGMCC_16844__.RAST.CDS.1075 and Flavobacterium_cheniae_CGMCC_16844__.RAST.CDS.1075 | -
10-methyl-3-hydroxy-dodecanoyl-ACP hydro-lyase | 10-methyl-3-hydroxy-dodecanoyl-ACP => 10-methyl-trans-dodec-2-enoyl-ACP + H2O | cytosol | 4.2.1.59 | - | -
10-methyl-trans-dodec-2-enoyl-ACPNAD+ oxidoreductase (A-specific) | 10-methyl-trans-dodec-2-enoyl-ACP + H+ + NADH => 10-methyl-dodecanoyl-ACP + NAD+ | cytosol | 1.3.1.9 | - | -
10-methyl-dodecanoyl-ACPmalonyl-[acyl-carrier-protein] C-acyltransferase (decarboxylating) | 10-methyl-dodecanoyl-ACP + H+ + Malonyl-[acyl-carrier protein] => 12-methyl-3-oxo-tetra-decanoyl-ACP + acyl carrier protein + CO2 | cytosol | 2.3.1.41 | Flavobacterium_cheniae_CGMCC_16844__.RAST.CDS.1600 and (Flavobacterium_cheniae_CGMCC_16844__.RAST.CDS.542 or Flavobacterium_cheniae_CGMCC_16844__.RAST.CDS.2411 or Flavobacterium_cheniae_CGMCC_16844__.RAST.CDS.718) | -
12-methyl-3-oxo-tetra-decanoyl-ACPNADP+ oxidoreductase | 12-methyl-3-oxo-tetra-decanoyl-ACP + H+ + NADPH <=> 12-methyl-3-hydroxy-tetra-decanoyl-ACP + NADP+ | cytosol | 1.1.1.100 | Flavobacterium_cheniae_CGMCC_16844__.RAST.CDS.2171 or Flavobacterium_cheniae_CGMCC_16844__.RAST.CDS.1411 | -
12-methyl-3-hydroxy-tetra-decanoyl-ACP hydro-lyase | 12-methyl-3-hydroxy-tetra-decanoyl-ACP => 12-methyl-trans-tetra-dec-2-enoyl-ACP + H2O | cytosol | 4.2.1.59 | - | -
12-methyl-trans-tetra-dec-2-enoyl-ACPNAD+ oxidoreductase (A-specific) | 12-methyl-trans-tetra-dec-2-enoyl-ACP + H+ + NADH => 12-methyl-tetra-decanoyl-ACP + NAD+ | cytosol | 1.3.1.9 | - | -
12-methyl-tetra-decanoyl-ACPmalonyl-[acyl-carrier-protein] C-acyltransferase (decarboxylating) | 12-methyl-tetra-decanoyl-ACP + H+ + Malonyl-[acyl-carrier protein] => 14-methyl-3-oxo-hexa-decanoyl-ACP + acyl carrier protein + CO2 | cytosol | 2.3.1.41 | (Flavobacterium_cheniae_CGMCC_16844__.RAST.CDS.718 or Flavobacterium_cheniae_CGMCC_16844__.RAST.CDS.2411 or Flavobacterium_cheniae_CGMCC_16844__.RAST.CDS.542) and Flavobacterium_cheniae_CGMCC_16844__.RAST.CDS.1600 | -
14-methyl-3-oxo-hexa-decanoyl-ACPNADP+ oxidoreductase | 14-methyl-3-oxo-hexa-decanoyl-ACP + H+ + NADPH <=> 14-methyl-3-hydroxy-hexa-decanoyl-ACP + NADP+ | cytosol | 1.1.1.100 | Flavobacterium_cheniae_CGMCC_16844__.RAST.CDS.2171 or Flavobacterium_cheniae_CGMCC_16844__.RAST.CDS.1411 | -
14-methyl-3-hydroxy-hexa-decanoyl-ACP hydro-lyase | 14-methyl-3-hydroxy-hexa-decanoyl-ACP => 14-methyl-trans-hexa-dec-2-enoyl-ACP + H2O | cytosol | 4.2.1.59 | - | -
14-methyl-trans-hexa-dec-2-enoyl-ACPNAD+ oxidoreductase (A-specific) | 14-methyl-trans-hexa-dec-2-enoyl-ACP + H+ + NADH => 14-methyl-hexa-decanoyl-ACP + NAD+ | cytosol | 1.3.1.9 | - | -
Fatty-acyl-ACP synthase (n-C14:0ACP), reversed | acyl carrier protein + CO2 + H2O + Myristoyl-ACP (n-C14:0ACP) + 2 NADP+ => Dodecanoyl-ACP (n-C12:0ACP) + 3 H+ + Malonyl-[acyl-carrier protein] + 2 NADPH | cytosol | - | - | -
3-oxoacyl-[acyl-carrier-protein] synthase (n-C14:0) | Dodecanoyl-ACP (n-C12:0ACP) + H+ + Malonyl-[acyl-carrier protein] => 3-Oxotetradecanoyl-[acyl-carrier protein] + acyl carrier protein + CO2 | cytosol | 2.3.1.41 | (Flavobacterium_cheniae_CGMCC_16844__.RAST.CDS.542 or Flavobacterium_cheniae_CGMCC_16844__.RAST.CDS.718 or Flavobacterium_cheniae_CGMCC_16844__.RAST.CDS.2411) and Flavobacterium_cheniae_CGMCC_16844__.RAST.CDS.1600 | -
3-oxoacyl-[acyl-carrier-protein] reductase (n-C14:0) | 3-Oxotetradecanoyl-[acyl-carrier protein] + H+ + NADPH <=> (R)-3-Hydroxytetradecanoyl-[acyl-carrier protein] + NADP+ | cytosol | 1.1.1.100 | Flavobacterium_cheniae_CGMCC_16844__.RAST.CDS.2171 or Flavobacterium_cheniae_CGMCC_16844__.RAST.CDS.1411 | -
3-oxoacyl-[acyl-carrier-protein] synthase (n-C10:0) | H+ + Malonyl-[acyl-carrier protein] + Octanoyl-ACP (n-C8:0ACP) => 3-Oxodecanoyl-[acyl-carrier protein] + acyl carrier protein + CO2 | cytosol | 2.3.1.41 | Flavobacterium_cheniae_CGMCC_16844__.RAST.CDS.1600 and (Flavobacterium_cheniae_CGMCC_16844__.RAST.CDS.2411 or Flavobacterium_cheniae_CGMCC_16844__.RAST.CDS.718 or Flavobacterium_cheniae_CGMCC_16844__.RAST.CDS.542) | -
3-oxoacyl-[acyl-carrier-protein] reductase (n-C10:0) | 3-Oxodecanoyl-[acyl-carrier protein] + H+ + NADPH <=> (R)-3-Hydroxydecanoyl-[acyl-carrier protein] + NADP+ | cytosol | 1.1.1.100 | Flavobacterium_cheniae_CGMCC_16844__.RAST.CDS.2171 or Flavobacterium_cheniae_CGMCC_16844__.RAST.CDS.1411 | -
10-methyl-undecanoyl-ACPmalonyl-[acyl-carrier-protein] C-acyltransferase (decarboxylating) | 10-methyl-undecanoyl-ACP + H+ + Malonyl-[acyl-carrier protein] => 12-methyl-3-oxo-tridecanoyl-ACP + acyl carrier protein + CO2 | cytosol | 2.3.1.41 | Flavobacterium_cheniae_CGMCC_16844__.RAST.CDS.1600 and (Flavobacterium_cheniae_CGMCC_16844__.RAST.CDS.2411 or Flavobacterium_cheniae_CGMCC_16844__.RAST.CDS.718 or Flavobacterium_cheniae_CGMCC_16844__.RAST.CDS.542) | -
12-methyl-3-oxo-tridecanoyl-ACPNADP+ oxidoreductase | 12-methyl-3-oxo-tridecanoyl-ACP + H+ + NADPH <=> 12-methyl-3-hydroxy-tridecanoyl-ACP + NADP+ | cytosol | 1.1.1.100 | Flavobacterium_cheniae_CGMCC_16844__.RAST.CDS.2171 or Flavobacterium_cheniae_CGMCC_16844__.RAST.CDS.1411 | -
11-methyl-dodecanoyl-ACPmalonyl-[acyl-carrier-protein] C-acyltransferase (decarboxylating) | 11-methyl-dodecanoyl-ACP + H+ + Malonyl-[acyl-carrier protein] => 13-methyl-3-oxo-tetra-decanoyl-ACP + acyl carrier protein + CO2 | cytosol | 2.3.1.41 | Flavobacterium_cheniae_CGMCC_16844__.RAST.CDS.1600 and (Flavobacterium_cheniae_CGMCC_16844__.RAST.CDS.718 or Flavobacterium_cheniae_CGMCC_16844__.RAST.CDS.2411 or Flavobacterium_cheniae_CGMCC_16844__.RAST.CDS.542) | -
13-methyl-3-oxo-tetra-decanoyl-ACPNADP+ oxidoreductase | 13-methyl-3-oxo-tetra-decanoyl-ACP + H+ + NADPH <=> 13-methyl-3-hydroxy-tetra-decanoyl-ACP + NADP+ | cytosol | 1.1.1.100 | Flavobacterium_cheniae_CGMCC_16844__.RAST.CDS.1411 or Flavobacterium_cheniae_CGMCC_16844__.RAST.CDS.2171 | -
13-methyl-3-hydroxy-tetra-decanoyl-ACP hydro-lyase | 13-methyl-3-hydroxy-tetra-decanoyl-ACP => 13-methyl-trans-tetra-dec-2-enoyl-ACP + H2O | cytosol | 4.2.1.59 | - | -
13-methyl-trans-tetra-dec-2-enoyl-ACPNAD+ oxidoreductase (A-specific) | 13-methyl-trans-tetra-dec-2-enoyl-ACP + H+ + NADH => 13-methyl-tetra-decanoyl-ACP + NAD+ | cytosol | 1.3.1.9 | - | -
13-methyl-tetra-decanoyl-ACPmalonyl-[acyl-carrier-protein] C-acyltransferase (decarboxylating) | 13-methyl-tetra-decanoyl-ACP + H+ + Malonyl-[acyl-carrier protein] => 15-methyl-3-oxo-hexa-decanoyl-ACP + acyl carrier protein + CO2 | cytosol | 2.3.1.41 | (Flavobacterium_cheniae_CGMCC_16844__.RAST.CDS.542 or Flavobacterium_cheniae_CGMCC_16844__.RAST.CDS.718 or Flavobacterium_cheniae_CGMCC_16844__.RAST.CDS.2411) and Flavobacterium_cheniae_CGMCC_16844__.RAST.CDS.1600 | -
15-methyl-3-oxo-hexa-decanoyl-ACPNADP+ oxidoreductase | 15-methyl-3-oxo-hexa-decanoyl-ACP + H+ + NADPH <=> 15-methyl-3-hydroxy-hexa-decanoyl-ACP + NADP+ | cytosol | 1.1.1.100 | Flavobacterium_cheniae_CGMCC_16844__.RAST.CDS.2171 or Flavobacterium_cheniae_CGMCC_16844__.RAST.CDS.1411 | -
15-methyl-3-hydroxy-hexa-decanoyl-ACP hydro-lyase | 15-methyl-3-hydroxy-hexa-decanoyl-ACP => 15-methyl-trans-hexa-dec-2-enoyl-ACP + H2O | cytosol | 4.2.1.59 | - | -
15-methyl-trans-hexa-dec-2-enoyl-ACPNAD+ oxidoreductase (A-specific) | 15-methyl-trans-hexa-dec-2-enoyl-ACP + H+ + NADH => 15-methyl-hexa-decanoyl-ACP + NAD+ | cytosol | 1.3.1.9 | - | -
3-oxoacyl-[acyl-carrier-protein] synthase (n-C12:0) | Decanoyl-ACP (n-C10:0ACP) + H+ + Malonyl-[acyl-carrier protein] => 3-Oxododecanoyl-[acyl-carrier protein] + acyl carrier protein + CO2 | cytosol | 2.3.1.41 | (Flavobacterium_cheniae_CGMCC_16844__.RAST.CDS.2411 or Flavobacterium_cheniae_CGMCC_16844__.RAST.CDS.718 or Flavobacterium_cheniae_CGMCC_16844__.RAST.CDS.542) and Flavobacterium_cheniae_CGMCC_16844__.RAST.CDS.1600 | -
3-oxoacyl-[acyl-carrier-protein] reductase (n-C12:0) | 3-Oxododecanoyl-[acyl-carrier protein] + H+ + NADPH <=> (R)-3-Hydroxydodecanoyl-[acyl-carrier protein] + NADP+ | cytosol | 1.1.1.100 | Flavobacterium_cheniae_CGMCC_16844__.RAST.CDS.1411 or Flavobacterium_cheniae_CGMCC_16844__.RAST.CDS.2171 | -
12-methyl-tridecanoyl-ACPmalonyl-[acyl-carrier-protein] C-acyltransferase (decarboxylating) | 12-methyl-tridecanoyl-ACP + H+ + Malonyl-[acyl-carrier protein] => 14-methyl-3-oxo-pentadecanoyl-ACP + acyl carrier protein + CO2 | cytosol | 2.3.1.41 | Flavobacterium_cheniae_CGMCC_16844__.RAST.CDS.1600 and (Flavobacterium_cheniae_CGMCC_16844__.RAST.CDS.542 or Flavobacterium_cheniae_CGMCC_16844__.RAST.CDS.2411 or Flavobacterium_cheniae_CGMCC_16844__.RAST.CDS.718) | -
14-methyl-3-oxo-pentadecanoyl-ACPNADP+ oxidoreductase | 14-methyl-3-oxo-pentadecanoyl-ACP + H+ + NADPH <=> 14-methyl-3-hydroxy-pentadecanoyl-ACP + NADP+ | cytosol | 1.1.1.100 | Flavobacterium_cheniae_CGMCC_16844__.RAST.CDS.2171 or Flavobacterium_cheniae_CGMCC_16844__.RAST.CDS.1411 | -
3-oxoacyl-[acyl-carrier-protein] synthase (n-C16:0) | H+ + Malonyl-[acyl-carrier protein] + Myristoyl-ACP (n-C14:0ACP) => 3-Oxohexadecanoyl-[acyl-carrier protein] + acyl carrier protein + CO2 | cytosol | 2.3.1.41 | (Flavobacterium_cheniae_CGMCC_16844__.RAST.CDS.542 or Flavobacterium_cheniae_CGMCC_16844__.RAST.CDS.2411 or Flavobacterium_cheniae_CGMCC_16844__.RAST.CDS.718) and Flavobacterium_cheniae_CGMCC_16844__.RAST.CDS.1600 | -
3-oxoacyl-[acyl-carrier-protein] reductase (n-C16:0) | 3-Oxohexadecanoyl-[acyl-carrier protein] + H+ + NADPH <=> R-3-hydroxypalmitoyl-[acyl-carrier protein] + NADP+ | cytosol | 1.1.1.100 | Flavobacterium_cheniae_CGMCC_16844__.RAST.CDS.1411 or Flavobacterium_cheniae_CGMCC_16844__.RAST.CDS.2171 | -
3-oxoacyl-[acyl-carrier-protein] synthase (n-C18:0) | H+ + Malonyl-[acyl-carrier protein] + Palmitoyl-ACP (n-C16:0ACP) => 3-Oxooctadecanoyl-[acyl-carrier protein] + acyl carrier protein + CO2 | cytosol | 2.3.1.41 | Flavobacterium_cheniae_CGMCC_16844__.RAST.CDS.1600 and (Flavobacterium_cheniae_CGMCC_16844__.RAST.CDS.542 or Flavobacterium_cheniae_CGMCC_16844__.RAST.CDS.718 or Flavobacterium_cheniae_CGMCC_16844__.RAST.CDS.2411) | -
3-oxoacyl-[acyl-carrier-protein] reductase (n-C18:0) | 3-Oxooctadecanoyl-[acyl-carrier protein] + H+ + NADPH <=> (R)-3-Hydroxyoctadecanoyl-[acyl-carrier protein] + NADP+ | cytosol | 1.1.1.100 | Flavobacterium_cheniae_CGMCC_16844__.RAST.CDS.1411 or Flavobacterium_cheniae_CGMCC_16844__.RAST.CDS.2171 | -
2-methylpropionyl-ACPmalonyl-[acyl-carrier-protein] C-acyltransferase (decarboxylating) | 2-methylpropionyl-ACP,isobutyryl-ACP + H+ + Malonyl-[acyl-carrier protein] => 4-methyl-3-oxo-pentanoyl-ACP + acyl carrier protein + CO2 | cytosol | 2.3.1.41 | (Flavobacterium_cheniae_CGMCC_16844__.RAST.CDS.718 or Flavobacterium_cheniae_CGMCC_16844__.RAST.CDS.2411 or Flavobacterium_cheniae_CGMCC_16844__.RAST.CDS.542) and Flavobacterium_cheniae_CGMCC_16844__.RAST.CDS.1600 | -
4-methyl-3-oxo-pentanoyl-ACPNADP+ oxidoreductase | 4-methyl-3-oxo-pentanoyl-ACP + H+ + NADPH <=> 4-methyl-3-hydroxy-pentanoyl-ACP + NADP+ | cytosol | 1.1.1.100 | Flavobacterium_cheniae_CGMCC_16844__.RAST.CDS.2171 or Flavobacterium_cheniae_CGMCC_16844__.RAST.CDS.1411 | -
3-methylbutanoyl-ACPmalonyl-[acyl-carrier-protein] C-acyltransferase (decarboxylating) | 3-methylbutanoyl-ACP,isovaleryl-ACP + H+ + Malonyl-[acyl-carrier protein] => 5-methyl-3-oxo-hexanoyl-ACP + acyl carrier protein + CO2 | cytosol | 2.3.1.41 | (Flavobacterium_cheniae_CGMCC_16844__.RAST.CDS.542 or Flavobacterium_cheniae_CGMCC_16844__.RAST.CDS.2411 or Flavobacterium_cheniae_CGMCC_16844__.RAST.CDS.718) and Flavobacterium_cheniae_CGMCC_16844__.RAST.CDS.1600 | -
5-methyl-3-oxo-hexanoyl-ACPNADP+ oxidoreductase | 5-methyl-3-oxo-hexanoyl-ACP + H+ + NADPH <=> 5-methyl-3-hydroxy-hexanoyl-ACP + NADP+ | cytosol | 1.1.1.100 | Flavobacterium_cheniae_CGMCC_16844__.RAST.CDS.2171 or Flavobacterium_cheniae_CGMCC_16844__.RAST.CDS.1411 | -
5-methyl-3-hydroxy-hexanoyl-ACP hydro-lyase | 5-methyl-3-hydroxy-hexanoyl-ACP => 5-methyl-trans-hex-2-enoyl-ACP + H2O | cytosol | 4.2.1.59 | - | -
5-methyl-trans-hex-2-enoyl-ACPNAD+ oxidoreductase (A-specific) | 5-methyl-trans-hex-2-enoyl-ACP + H+ + NADH => 5-methyl-hexanoyl-ACP + NAD+ | cytosol | 1.3.1.9 | - | -
5-methyl-hexanoyl-ACPmalonyl-[acyl-carrier-protein] C-acyltransferase (decarboxylating) | 5-methyl-hexanoyl-ACP + H+ + Malonyl-[acyl-carrier protein] => 7-methyl-3-oxo-octanoyl-ACP + acyl carrier protein + CO2 | cytosol | 2.3.1.41 | Flavobacterium_cheniae_CGMCC_16844__.RAST.CDS.1600 and (Flavobacterium_cheniae_CGMCC_16844__.RAST.CDS.542 or Flavobacterium_cheniae_CGMCC_16844__.RAST.CDS.718 or Flavobacterium_cheniae_CGMCC_16844__.RAST.CDS.2411) | -
7-methyl-3-oxo-octanoyl-ACPNADP+ oxidoreductase | 7-methyl-3-oxo-octanoyl-ACP + H+ + NADPH <=> 7-methyl-3-hydroxy-octanoyl-ACP + NADP+ | cytosol | 1.1.1.100 | Flavobacterium_cheniae_CGMCC_16844__.RAST.CDS.2171 or Flavobacterium_cheniae_CGMCC_16844__.RAST.CDS.1411 | -
7-methyl-3-hydroxy-octanoyl-ACP hydro-lyase | 7-methyl-3-hydroxy-octanoyl-ACP => 7-methyl-trans-oct-2-enoyl-ACP + H2O | cytosol | 4.2.1.59 | - | -
7-methyl-trans-oct-2-enoyl-ACPNAD+ oxidoreductase (A-specific) | 7-methyl-trans-oct-2-enoyl-ACP + H+ + NADH => 7-methyl-octanoyl-ACP + NAD+ | cytosol | 1.3.1.9 | - | -
7-methyl-octanoyl-ACPmalonyl-[acyl-carrier-protein] C-acyltransferase (decarboxylating) | 7-methyl-octanoyl-ACP + H+ + Malonyl-[acyl-carrier protein] => 9-methyl-3-oxo-decanoyl-ACP + acyl carrier protein + CO2 | cytosol | 2.3.1.41 | Flavobacterium_cheniae_CGMCC_16844__.RAST.CDS.1600 and (Flavobacterium_cheniae_CGMCC_16844__.RAST.CDS.718 or Flavobacterium_cheniae_CGMCC_16844__.RAST.CDS.2411 or Flavobacterium_cheniae_CGMCC_16844__.RAST.CDS.542) | -
9-methyl-3-oxo-decanoyl-ACPNADP+ oxidoreductase | 9-methyl-3-oxo-decanoyl-ACP + H+ + NADPH <=> 9-methyl-3-hydroxy-decanoyl-ACP + NADP+ | cytosol | 1.1.1.100 | Flavobacterium_cheniae_CGMCC_16844__.RAST.CDS.2171 or Flavobacterium_cheniae_CGMCC_16844__.RAST.CDS.1411 | -
9-methyl-3-hydroxy-decanoyl-ACP hydro-lyase | 9-methyl-3-hydroxy-decanoyl-ACP => 9-methyl-trans-dec-2-enoyl-ACP + H2O | cytosol | 4.2.1.59 | - | -
9-methyl-trans-dec-2-enoyl-ACPNAD+ oxidoreductase (A-specific) | 9-methyl-trans-dec-2-enoyl-ACP + H+ + NADH => 9-methyl-decanoyl-ACP + NAD+ | cytosol | 1.3.1.9 | - | -
9-methyl-decanoyl-ACPmalonyl-[acyl-carrier-protein] C-acyltransferase (decarboxylating) | 9-methyl-decanoyl-ACP + H+ + Malonyl-[acyl-carrier protein] => 11-methyl-3-oxo-dodecanoyl-ACP + acyl carrier protein + CO2 | cytosol | 2.3.1.41 | Flavobacterium_cheniae_CGMCC_16844__.RAST.CDS.1600 and (Flavobacterium_cheniae_CGMCC_16844__.RAST.CDS.542 or Flavobacterium_cheniae_CGMCC_16844__.RAST.CDS.718 or Flavobacterium_cheniae_CGMCC_16844__.RAST.CDS.2411) | -
11-methyl-3-oxo-dodecanoyl-ACPNADP+ oxidoreductase | 11-methyl-3-oxo-dodecanoyl-ACP + H+ + NADPH <=> 11-methyl-3-hydroxy-dodecanoyl-ACP + NADP+ | cytosol | 1.1.1.100 | Flavobacterium_cheniae_CGMCC_16844__.RAST.CDS.1411 or Flavobacterium_cheniae_CGMCC_16844__.RAST.CDS.2171 | -
11-methyl-3-hydroxy-dodecanoyl-ACP hydro-lyase | 11-methyl-3-hydroxy-dodecanoyl-ACP => 11-methyl-trans-dodec-2-enoyl-ACP + H2O | cytosol | 4.2.1.59 | - | -
11-methyl-trans-dodec-2-enoyl-ACPNAD+ oxidoreductase (A-specific) | 11-methyl-trans-dodec-2-enoyl-ACP + H+ + NADH => 11-methyl-dodecanoyl-ACP + NAD+ | cytosol | 1.3.1.9 | - | -
4-methyl-3-oxo-hexanoyl-ACPmalonyl-[acyl-carrier-protein] C-acyltransferase (decarboxylating) | 2-methylbutanoyl-ACP,2-methylbutyryl-ACP + H+ + Malonyl-[acyl-carrier protein] => 4-methyl-3-oxo-hexanoyl-ACP + acyl carrier protein + CO2 | cytosol | 2.3.1.41 | (Flavobacterium_cheniae_CGMCC_16844__.RAST.CDS.2411 or Flavobacterium_cheniae_CGMCC_16844__.RAST.CDS.718 or Flavobacterium_cheniae_CGMCC_16844__.RAST.CDS.542) and Flavobacterium_cheniae_CGMCC_16844__.RAST.CDS.1600 | -
4-methyl-3-oxo-hexanoyl-ACPNADP+ oxidoreductase | 4-methyl-3-oxo-hexanoyl-ACP + H+ + NADPH <=> 4-methyl-3-hydroxy-hexanoyl-ACP + NADP+ | cytosol | 1.1.1.100 | Flavobacterium_cheniae_CGMCC_16844__.RAST.CDS.1411 or Flavobacterium_cheniae_CGMCC_16844__.RAST.CDS.2171 | -
4-methyl-3-hydroxy-hexanoyl-ACP hydro-lyase | 4-methyl-3-hydroxy-hexanoyl-ACP => 4-methyl-trans-hex-2-enoyl-ACP + H2O | cytosol | 4.2.1.59 | - | -
4-methyl-trans-hex-2-enoyl-ACPNAD+ oxidoreductase (A-specific) | 4-methyl-trans-hex-2-enoyl-ACP + H+ + NADH => 4-methyl-hexanoyl-ACP + NAD+ | cytosol | 1.3.1.9 | - | -
4-methyl-hexanoyl-ACPmalonyl-[acyl-carrier-protein] C-acyltransferase (decarboxylating) | 4-methyl-hexanoyl-ACP + H+ + Malonyl-[acyl-carrier protein] => 6-methyl-3-oxo-octanoyl-ACP + acyl carrier protein + CO2 | cytosol | 2.3.1.41 | Flavobacterium_cheniae_CGMCC_16844__.RAST.CDS.1600 and (Flavobacterium_cheniae_CGMCC_16844__.RAST.CDS.2411 or Flavobacterium_cheniae_CGMCC_16844__.RAST.CDS.718 or Flavobacterium_cheniae_CGMCC_16844__.RAST.CDS.542) | -
6-methyl-3-oxo-octanoyl-ACPNADP+ oxidoreductase | 6-methyl-3-oxo-octanoyl-ACP + H+ + NADPH <=> 6-methyl-3-hydroxy-octanoyl-ACP + NADP+ | cytosol | 1.1.1.100 | Flavobacterium_cheniae_CGMCC_16844__.RAST.CDS.2171 or Flavobacterium_cheniae_CGMCC_16844__.RAST.CDS.1411 | -
6-methyl-3-hydroxy-octanoyl-ACP hydro-lyase | 6-methyl-3-hydroxy-octanoyl-ACP => 6-methyl-trans-oct-2-enoyl-ACP + H2O | cytosol | 4.2.1.59 | - | -
6-methyl-trans-oct-2-enoyl-ACPNAD+ oxidoreductase (A-specific) | 6-methyl-trans-oct-2-enoyl-ACP + H+ + NADH => 6-methyl-octanoyl-ACP + NAD+ | cytosol | 1.3.1.9 | - | -
6-methyl-octanoyl-ACPmalonyl-[acyl-carrier-protein] C-acyltransferase (decarboxylating) | 6-methyl-octanoyl-ACP + H+ + Malonyl-[acyl-carrier protein] => 8-methyl-3-oxo-decanoyl-ACP + acyl carrier protein + CO2 | cytosol | 2.3.1.41 | Flavobacterium_cheniae_CGMCC_16844__.RAST.CDS.1600 and (Flavobacterium_cheniae_CGMCC_16844__.RAST.CDS.542 or Flavobacterium_cheniae_CGMCC_16844__.RAST.CDS.2411 or Flavobacterium_cheniae_CGMCC_16844__.RAST.CDS.718) | -
8-methyl-3-oxo-decanoyl-ACPNADP+ oxidoreductase | 8-methyl-3-oxo-decanoyl-ACP + H+ + NADPH <=> 8-methyl-3-hydroxy-decanoyl-ACP + NADP+ | cytosol | 1.1.1.100 | Flavobacterium_cheniae_CGMCC_16844__.RAST.CDS.1411 or Flavobacterium_cheniae_CGMCC_16844__.RAST.CDS.2171 | -
8-methyl-3-hydroxy-decanoyl-ACP hydro-lyase | 8-methyl-3-hydroxy-decanoyl-ACP => 8-methyl-trans-dec-2-enoyl-ACP + H2O | cytosol | 4.2.1.59 | - | -
8-methyl-trans-dec-2-enoyl-ACPNAD+ oxidoreductase (A-specific) | 8-methyl-trans-dec-2-enoyl-ACP + H+ + NADH => 8-methyl-decanoyl-ACP + NAD+ | cytosol | 1.3.1.9 | - | -
8-methyl-decanoyl-ACPmalonyl-[acyl-carrier-protein] C-acyltransferase (decarboxylating) | 8-methyl-decanoyl-ACP + H+ + Malonyl-[acyl-carrier protein] => 10-methyl-3-oxo-dodecanoyl-ACP + acyl carrier protein + CO2 | cytosol | 2.3.1.41 | (Flavobacterium_cheniae_CGMCC_16844__.RAST.CDS.542 or Flavobacterium_cheniae_CGMCC_16844__.RAST.CDS.2411 or Flavobacterium_cheniae_CGMCC_16844__.RAST.CDS.718) and Flavobacterium_cheniae_CGMCC_16844__.RAST.CDS.1600 | -
10-methyl-3-oxo-dodecanoyl-ACPNADP+ oxidoreductase | 10-methyl-3-oxo-dodecanoyl-ACP + H+ + NADPH <=> 10-methyl-3-hydroxy-dodecanoyl-ACP + NADP+ | cytosol | 1.1.1.100 | Flavobacterium_cheniae_CGMCC_16844__.RAST.CDS.1411 or Flavobacterium_cheniae_CGMCC_16844__.RAST.CDS.2171 | -
4-methyl-pentanoyl-ACPmalonyl-[acyl-carrier-protein] C-acyltransferase (decarboxylating) | 4-methyl-pentanoyl-ACP + H+ + Malonyl-[acyl-carrier protein] => 6-methyl-3-oxo-heptanoyl-ACP + acyl carrier protein + CO2 | cytosol | 2.3.1.41 | (Flavobacterium_cheniae_CGMCC_16844__.RAST.CDS.2411 or Flavobacterium_cheniae_CGMCC_16844__.RAST.CDS.718 or Flavobacterium_cheniae_CGMCC_16844__.RAST.CDS.542) and Flavobacterium_cheniae_CGMCC_16844__.RAST.CDS.1600 | -
6-methyl-3-oxo-heptanoyl-ACPNADP+ oxidoreductase | 6-methyl-3-oxo-heptanoyl-ACP + H+ + NADPH <=> 6-methyl-3-hydroxy-heptanoyl-ACP + NADP+ | cytosol | 1.1.1.100 | Flavobacterium_cheniae_CGMCC_16844__.RAST.CDS.2171 or Flavobacterium_cheniae_CGMCC_16844__.RAST.CDS.1411 | -
3-oxoacyl-[acyl-carrier-protein] synthase (n-C6:0) | Butyryl-ACP (n-C4:0ACP) + H+ + Malonyl-[acyl-carrier protein] => 3-Oxohexanoyl-[acyl-carrier protein] + acyl carrier protein + CO2 | cytosol | 2.3.1.41 | (Flavobacterium_cheniae_CGMCC_16844__.RAST.CDS.2411 or Flavobacterium_cheniae_CGMCC_16844__.RAST.CDS.718 or Flavobacterium_cheniae_CGMCC_16844__.RAST.CDS.542) and Flavobacterium_cheniae_CGMCC_16844__.RAST.CDS.1600 | -
3-oxoacyl-[acyl-carrier-protein] reductase (n-C6:0) | 3-Oxohexanoyl-[acyl-carrier protein] + H+ + NADPH <=> (R)-3-Hydroxyhexanoyl-[acyl-carrier protein] + NADP+ | cytosol | 1.1.1.100 | Flavobacterium_cheniae_CGMCC_16844__.RAST.CDS.2171 or Flavobacterium_cheniae_CGMCC_16844__.RAST.CDS.1411 | -
6-methyl-heptanoyl-ACPmalonyl-[acyl-carrier-protein] C-acyltransferase (decarboxylating) | 6-methyl-heptanoyl-ACP + H+ + Malonyl-[acyl-carrier protein] => 8-methyl-3-oxo-nonanoyl-ACP + acyl carrier protein + CO2 | cytosol | 2.3.1.41 | (Flavobacterium_cheniae_CGMCC_16844__.RAST.CDS.542 or Flavobacterium_cheniae_CGMCC_16844__.RAST.CDS.718 or Flavobacterium_cheniae_CGMCC_16844__.RAST.CDS.2411) and Flavobacterium_cheniae_CGMCC_16844__.RAST.CDS.1600 | -
8-methyl-3-oxo-nonanoyl-ACPNADP+ oxidoreductase | 8-methyl-3-oxo-nonanoyl-ACP + H+ + NADPH <=> 8-methyl-3-hydroxy-nonanoyl-ACP + NADP+ | cytosol | 1.1.1.100 | Flavobacterium_cheniae_CGMCC_16844__.RAST.CDS.2171 or Flavobacterium_cheniae_CGMCC_16844__.RAST.CDS.1411 | -
3-oxoacyl-[acyl-carrier-protein] synthase (n-C8:0) | H+ + Hexanoyl-ACP (n-C6:0ACP) + Malonyl-[acyl-carrier protein] => 3-Oxooctanoyl-[acyl-carrier protein] + acyl carrier protein + CO2 | cytosol | 2.3.1.41 | Flavobacterium_cheniae_CGMCC_16844__.RAST.CDS.1600 and (Flavobacterium_cheniae_CGMCC_16844__.RAST.CDS.542 or Flavobacterium_cheniae_CGMCC_16844__.RAST.CDS.2411 or Flavobacterium_cheniae_CGMCC_16844__.RAST.CDS.718) | -
3-oxoacyl-[acyl-carrier-protein] reductase (n-C8:0) | 3-Oxooctanoyl-[acyl-carrier protein] + H+ + NADPH <=> (R)-3-Hydroxyoctanoyl-[acyl-carrier protein] + NADP+ | cytosol | 1.1.1.100 | Flavobacterium_cheniae_CGMCC_16844__.RAST.CDS.2171 or Flavobacterium_cheniae_CGMCC_16844__.RAST.CDS.1411 | -
8-methyl-nonanoyl-ACPmalonyl-[acyl-carrier-protein] C-acyltransferase (decarboxylating) | 8-methyl-nonanoyl-ACP + H+ + Malonyl-[acyl-carrier protein] => 10-methyl-3-oxo-undecanoyl-ACP + acyl carrier protein + CO2 | cytosol | 2.3.1.41 | (Flavobacterium_cheniae_CGMCC_16844__.RAST.CDS.542 or Flavobacterium_cheniae_CGMCC_16844__.RAST.CDS.718 or Flavobacterium_cheniae_CGMCC_16844__.RAST.CDS.2411) and Flavobacterium_cheniae_CGMCC_16844__.RAST.CDS.1600 | -
10-methyl-3-oxo-undecanoyl-ACPNADP+ oxidoreductase | 10-methyl-3-oxo-undecanoyl-ACP + H+ + NADPH <=> 10-methyl-3-hydroxy-undecanoyl-ACP + NADP+ | cytosol | 1.1.1.100 | Flavobacterium_cheniae_CGMCC_16844__.RAST.CDS.2171 or Flavobacterium_cheniae_CGMCC_16844__.RAST.CDS.1411 | -
beta-ketoacyl-ACP synthase | Acetyl-ACP + H+ + Malonyl-[acyl-carrier protein] => acyl carrier protein + Acetoacetyl-ACP + CO2 | cytosol | 2.3.1.41 | Flavobacterium_cheniae_CGMCC_16844__.RAST.CDS.1600 and (Flavobacterium_cheniae_CGMCC_16844__.RAST.CDS.542 or Flavobacterium_cheniae_CGMCC_16844__.RAST.CDS.2411 or Flavobacterium_cheniae_CGMCC_16844__.RAST.CDS.718) | -
3-oxoacyl-[acyl-carrier-protein] reductase (n-C4:0) | Acetoacetyl-ACP + H+ + NADPH <=> (3R)-3-Hydroxyacyl-[acyl-carrier protein] + NADP+ | cytosol | 1.1.1.100 | Flavobacterium_cheniae_CGMCC_16844__.RAST.CDS.1411 or Flavobacterium_cheniae_CGMCC_16844__.RAST.CDS.2171 | -

Genes: Flavobacterium_cheniae_CGMCC_16844__.RAST.CDS.2171, Flavobacterium_cheniae_CGMCC_16844__.RAST.CDS.1411, Flavobacterium_cheniae_CGMCC_16844__.RAST.CDS.1600, Flavobacterium_cheniae_CGMCC_16844__.RAST.CDS.2411, Flavobacterium_cheniae_CGMCC_16844__.RAST.CDS.718, Flavobacterium_cheniae_CGMCC_16844__.RAST.CDS.542, Flavobacterium_cheniae_CGMCC_16844__.RAST.CDS.1402, Flavobacterium_cheniae_CGMCC_16844__.RAST.CDS.1075, Flavobacterium_cheniae_CGMCC_16844__.RAST.CDS.1073